L-serine biosynthesis in Aspergillus ellipticus CBS 707.79

Class: Amino-acid biosynthesis. Proteins placed by automatic annotation (unreviewed entries).

Sub-pathway: L-serine from 3-phospho-D-glycerate
Step 1 of 3: phosphoglycerate dehydrogenase (EC 1.1.1.95); 2-oxoglutarate reductase (EC 1.1.1.399). Genes: BO71DRAFT_218203 (A0A319DC32)
  (2R)-3-phosphoglycerate + NAD(+) = 3-phosphooxypyruvate + NADH + H(+) [RHEA:12641]
  (R)-2-hydroxyglutarate + NAD(+) = 2-oxoglutarate + NADH + H(+) [RHEA:49612]
Step 2 of 3: phosphoserine transaminase (EC 2.6.1.52). Genes: BO71DRAFT_442914 (A0A319D3I8)
  O-phospho-L-serine + 2-oxoglutarate = 3-phosphooxypyruvate + L-glutamate [RHEA:14329]
  4-(phosphooxy)-L-threonine + 2-oxoglutarate = (R)-3-hydroxy-2-oxo-4-phosphooxybutanoate + L-glutamate [RHEA:16573]

Not placed at a step:
Other members. Genes: BO71DRAFT_22891 (A0A319DMG2)
